Organism: Solidesulfovibrio magneticus RS-1, genome GCF_000010665.1 (Thermodesulfobacteriota); 4 of 7 orthologous groups of one pathway present.

- NrdD, Anaerobic ribonucleoside-triphosphate reductase (COG1328; EC 1.1.98.6): DMR_RS20905 (WP_043601306.1, 729 aa), DMR_RS21100 (WP_015863080.1, 684 aa)
- Dut, dUTP pyrophosphatase (dUTPase) (COG0756; EC 3.6.1.23): DMR_RS21560 (WP_015863169.1, 154 aa)
- ThyX, Thymidylate synthase, FAD-dependent (COG1351; EC 2.1.1.148): DMR_RS14695 (WP_015861731.1, 248 aa)
- Tmk, Thymidylate kinase (COG0125; EC 2.7.4.9): DMR_RS18720 (WP_015862607.1, 209 aa)
Not found in this genome: Dcd (COG0717), Dut2 (COG4508), ThyA (COG0207)

Pathway or system: Thymidylate biosynthesis.
